Path2Models BMID000000142399: Biosynthesis of siderophore group nonribosomal peptides
Organism: Azospirillum brasilense Sp245
3 reactions and 3 genes.
The model assigns no subsystems; reactions are grouped by the KEGG pathway of their KEGG reaction, so a group may be only a fragment of its pathway. Arrows are two-way because the pipeline did not curate directions.

reaction | equation | compartment | EC | gene rule | PMID
chorismate hydroxymutase | chorismate(2-) <-> isochorismate(2-) | intracellular | 5.4.4.2, 5.4.99.6 | AZOBR_p350073 | -
Isochorismate pyruvate-hydrolase | H2O + isochorismate(2-) <-> 2,3-dihydroxy-2,3-dihydrobenzoate + pyruvate | intracellular | 3.3.2.1 | AZOBR_p350075 | -
2,3-dihydro-2,3-dihydroxybenzoate:NAD+ oxidoreductase | H(+) + NADH(2-) + 2,3-dihydroxybenzoate <-> 2,3-dihydroxy-2,3-dihydrobenzoate + NAD(+) | intracellular | 1.3.1.28 | AZOBR_p350076 | -

Genes: AZOBR_p350073, AZOBR_p350076, AZOBR_p350075